CMP phosphorylation

Organism: Cucumis sativus
Source: CucumberCyc enzyme list, placed on PMN pathways by enzyme name (computationally predicted pathway/genome database)

Reactions in order:
1. ATP + CMP <=> ADP + CDP (EC 2.7.4.14, 2.7.4.25; RXN-11832)
   enzyme: CMP kinase, encoded by Cucsa.251530, Cucsa.257020, Cucsa.362400
2. ATP + CDP => ADP + CTP (EC 2.7.4.6; CDPKIN-RXN)
   no enzyme is linked to this step in the database

Genes (3): Cucsa.251530, Cucsa.257020, Cucsa.362400

Identifier: PWY-7205
Pathway class: Pyrimidine Nucleotide Salvage
Part of: superpathway of pyrimidine ribonucleosides salvage
Linked pathways: CMP -> pyrimidine ribonucleosides salvage I
Evidence in the reference record: experimental
